Butanoate metabolism in Paenibacillus tyrphae

Class: Lipid metabolism. Proteins placed by automatic annotation (unreviewed entries).

Other members. Genes: ET33_10945 (A0A081P0H8)
